# Folate biosynthesis - Candidatus Kinetoplastidibacterium crithidiae TCC036E
KEGG pathway kct00790
Organism: Candidatus Kinetoplastidibacterium crithidiae TCC036E (Prokaryotes > Bacteria > Betaproteobacteria > Kinetoplastidibacterium)
Projected from a reference pathway through KEGG orthologs, so not all of it need apply to this organism.
Class: Metabolism > Metabolism of cofactors and vitamins

PreQ1 biosynthesis, GTP => 7-Aminomethyl-7-deazaguanine (module M00988, complete in this genome)
(1) GTP => Formamidopyrimidine nucleoside triphosphate. GTP + H2O <=> Formamidopyrimidine nucleoside triphosphate (R00428, EC 3.5.4.16). Catalysed by GTP cyclohydrolase IB: CDEE_0649.
(2) Formamidopyrimidine nucleoside triphosphate => 2,5-Diaminopyrimidine nucleoside triphosphate. Formamidopyrimidine nucleoside triphosphate + H2O <=> 2,5-Diaminopyrimidine nucleoside triphosphate + Formate (R05046, EC 3.5.4.16). Catalysed by GTP cyclohydrolase IB: CDEE_0649.
(3) 2,5-Diaminopyrimidine nucleoside triphosphate <=> 2,5-Diamino-6-(5'-triphosphoryl-3',4'-trihydroxy-2'-oxopentyl)-amino-4-oxopyrimidine (R05048, EC 3.5.4.16). Catalysed by GTP cyclohydrolase IB: CDEE_0649.
(4) 2,5-Diamino-6-(5'-triphosphoryl-3',4'-trihydroxy-2'-oxopentyl)-amino-4-oxopyrimidine => 7,8-Dihydroneopterin 3'-triphosphate. 7,8-Dihydroneopterin 3'-triphosphate + H2O <=> 2,5-Diamino-6-(5'-triphosphoryl-3',4'-trihydroxy-2'-oxopentyl)-amino-4-oxopyrimidine (R04639, EC 3.5.4.16). Catalysed by GTP cyclohydrolase IB: CDEE_0649.
(5) 7,8-Dihydroneopterin 3'-triphosphate => 6-Carboxy-5,6,7,8-tetrahydropterin. 7,8-Dihydroneopterin 3'-triphosphate + H2O <=> 6-Carboxy-5,6,7,8-tetrahydropterin + Acetaldehyde + Triphosphate (R09959, EC 4.1.2.50). Catalysed by 6-pyruvoyltetrahydropterin/6-carboxytetrahydropterin synthase: CDEE_0506.
(6) 6-Carboxy-5,6,7,8-tetrahydropterin => 7-Carboxy-7-carbaguanine. 6-Carboxy-5,6,7,8-tetrahydropterin <=> 7-Carboxy-7-carbaguanine + Ammonia (R10002, EC 4.3.99.3). Catalysed by 7-carboxy-7-deazaguanine synthase: CDEE_0505.
(7) 7-Carboxy-7-carbaguanine => 7-Cyano-7-carbaguanine. 2 ATP + Ammonia + 7-Carboxy-7-carbaguanine <=> 2 AMP + 2 Diphosphate + 7-Cyano-7-carbaguanine (R09978, EC 6.3.4.20). Catalysed by 7-cyano-7-deazaguanine synthase: CDEE_0296.
(8) 7-Cyano-7-carbaguanine => 7-Aminomethyl-7-carbaguanine. 7-Aminomethyl-7-carbaguanine + 2 NADP+ <=> 7-Cyano-7-carbaguanine + 2 NADPH + 2 H+ (R07605, EC 1.7.1.13). Catalysed by 7-cyano-7-deazaguanine reductase: CDEE_0418.

Tetrahydrofolate biosynthesis, GTP => THF (module M00126, partly present)
(1) GTP => Formamidopyrimidine nucleoside triphosphate. Reaction R00428 (CDEE_0649), as in step 1 of module M00988.
(2) Formamidopyrimidine nucleoside triphosphate => 2,5-Diaminopyrimidine nucleoside triphosphate. Reaction R05046 (CDEE_0649), as in step 2 of module M00988.
(3) 2,5-Diaminopyrimidine nucleoside triphosphate => 2,5-Diamino-6-(5'-triphosphoryl-3',4'-trihydroxy-2'-oxopentyl)-amino-4-oxopyrimidine. Reaction R05048 (CDEE_0649), as in step 3 of module M00988.
(4) 2,5-Diamino-6-(5'-triphosphoryl-3',4'-trihydroxy-2'-oxopentyl)-amino-4-oxopyrimidine => 7,8-Dihydroneopterin 3'-triphosphate. Reaction R04639 (CDEE_0649), as in step 4 of module M00988.
(5) 7,8-Dihydroneopterin 3'-triphosphate => Dihydroneopterin phosphate. Reaction R04638. No gene is listed for this step.
(6) Dihydroneopterin phosphate => 7,8-Dihydroneopterin. Reaction R04621. No gene is listed for this step.
(7) 7,8-Dihydroneopterin => 6-(Hydroxymethyl)-7,8-dihydropterin. 7,8-Dihydroneopterin <=> Glycolaldehyde + 6-(Hydroxymethyl)-7,8-dihydropterin (R03504, EC 4.1.2.25). Catalysed by 7,8-dihydroneopterin aldolase/epimerase/oxygenase: CDEE_0263.
(8) 6-(Hydroxymethyl)-7,8-dihydropterin => 6-Hydroxymethyl-7,8-dihydropterin diphosphate. ATP + 6-(Hydroxymethyl)-7,8-dihydropterin <=> AMP + 6-Hydroxymethyl-7,8-dihydropterin diphosphate (R03503, EC 2.7.6.3). Catalysed by 2-amino-4-hydroxy-6-hydroxymethyldihydropteridine diphosphokinase: CDEE_0882.
(9) From the product of step 7: 6-(Hydroxymethyl)-7,8-dihydropterin => Dihydropteroate. 6-(Hydroxymethyl)-7,8-dihydropterin + 4-Aminobenzoate <=> Dihydropteroate + H2O (R03066, EC 2.5.1.15). Catalysed by dihydropteroate synthase: CDEE_0375.
(10) From the product of step 8: 6-Hydroxymethyl-7,8-dihydropterin diphosphate => Dihydropteroate. 6-Hydroxymethyl-7,8-dihydropterin diphosphate + 4-Aminobenzoate <=> Diphosphate + Dihydropteroate (R03067, EC 2.5.1.15). Catalysed by dihydropteroate synthase: CDEE_0375.
(11) Dihydropteroate => Dihydrofolate. ATP + Dihydropteroate + L-Glutamate <=> ADP + Orthophosphate + Dihydrofolate (R02237, EC 6.3.2.12, 6.3.2.17). Catalysed by dihydrofolate synthase / folylpolyglutamate synthase: CDEE_0571.
(12) Dihydrofolate <=> Tetrahydrofolate. Tetrahydrofolate + NAD+ <=> Dihydrofolate + NADH + H+ (R00936, EC 1.5.1.3). Catalysed by dihydrofolate reductase: CDEE_0315. Alternatively: Tetrahydrofolate + NADP+ <=> Dihydrofolate + NADPH + H+ (R00939, EC 1.5.1.3). Catalysed by dihydrofolate reductase: CDEE_0315.

Further reactions
  GTP => 2,5-Diamino-6-(5-phospho-D-ribosylamino)pyrimidin-4(3H)-one. GTP + 4 H2O <=> Formate + 2,5-Diamino-6-(5-phospho-D-ribosylamino)pyrimidin-4(3H)-one + 2 Orthophosphate (R00425, EC 3.5.4.25). Catalysed by 3,4-dihydroxy 2-butanone 4-phosphate synthase / GTP cyclohydrolase II: CDEE_0522.
  7,8-Dihydroneopterin 3'-triphosphate => 6-Pyruvoyltetrahydropterin. 7,8-Dihydroneopterin 3'-triphosphate <=> 6-Pyruvoyltetrahydropterin + Triphosphate (R04286, EC 4.2.3.12). Catalysed by 6-pyruvoyltetrahydropterin/6-carboxytetrahydropterin synthase: CDEE_0506.
  7,8-Dihydroneopterin => 7,8-Dihydroxanthopterin. 7,8-Dihydroneopterin + Oxygen <=> 7,8-Dihydroxanthopterin + Formate + Glycolaldehyde (R11037, EC 1.13.11.81). Catalysed by 7,8-dihydroneopterin aldolase/epimerase/oxygenase: CDEE_0263.
  7,8-Dihydroneopterin <=> 7,8-Dihydromonapterin (R11073, EC 5.1.99.8). Catalysed by 7,8-dihydroneopterin aldolase/epimerase/oxygenase: CDEE_0263.
  Dihydrofolate <=> Folate. Dihydrofolate + NAD+ <=> Folate + NADH + H+ (R02235, EC 1.5.1.3). Catalysed by dihydrofolate reductase: CDEE_0315.
  Folate => Tetrahydrofolate. Tetrahydrofolate + 2 NAD+ <=> Folate + 2 NADH + 2 H+ (R00937, EC 1.5.1.3). Catalysed by dihydrofolate reductase: CDEE_0315.
  Tetrahydrofolate <=> THF-L-glutamate. ATP + Tetrahydrofolate + L-Glutamate <=> ADP + Orthophosphate + THF-L-glutamate (R00942, EC 6.3.2.17). Catalysed by dihydrofolate synthase / folylpolyglutamate synthase: CDEE_0571.
  Folate => Tetrahydrofolate. Tetrahydrofolate + 2 NADP+ <=> Folate + 2 NADPH + 2 H+ (R00940, EC 1.5.1.3). Catalysed by dihydrofolate reductase: CDEE_0315.
  Dihydrofolate <=> Folate. Dihydrofolate + NADP+ <=> Folate + NADPH + H+ (R02236, EC 1.5.1.3). Catalysed by dihydrofolate reductase: CDEE_0315.
  7,8-Dihydrobiopterin => Tetrahydrobiopterin. Tetrahydrobiopterin + NADP+ <=> 7,8-Dihydrobiopterin + NADPH + H+ (R11765, EC 1.5.1.3). Catalysed by dihydrofolate reductase: CDEE_0315.
  THF-polyglutamate <=> THF-polyglutamate. ATP + THF-polyglutamate(n) + L-Glutamate <=> ADP + Orthophosphate + THF-polyglutamate(n+1) (R04241, EC 6.3.2.17). Catalysed by dihydrofolate synthase / folylpolyglutamate synthase: CDEE_0571.

Compounds on the reference map, across all species
GTP; Tetrahydrofolate; 5-Phospho-alpha-D-ribose 1-diphosphate; 4-Hydroxybenzoate; Chorismate; Glycolaldehyde; Dihydrobiopterin; Tetrahydrobiopterin; Dihydrofolate; Folate; 4-Aminobenzoate; Sepiapterin; Dihydropteroate; 5,6,7,8-Tetrahydromethanopterin; 6-(Hydroxymethyl)-7,8-dihydropterin; 2,5-Diamino-6-(5-phospho-D-ribosylamino)pyrimidin-4(3H)-one; Pyrimidodiazepine; 7,8-Dihydrobiopterin; THF-polyglutamate; 6-Pyruvoyltetrahydropterin; 6-Lactoyl-5,6,7,8-tetrahydropterin; 6-Hydroxymethyl-7,8-dihydropterin diphosphate; 7,8-Dihydroneopterin; 7,8-Dihydroneopterin 3'-triphosphate; Formamidopyrimidine nucleoside triphosphate; 2,5-Diaminopyrimidine nucleoside triphosphate; Molybdopterin; Dihydroneopterin phosphate; Neopterin; 7,8-Dihydromethanopterin; 2,5-Diamino-6-(5'-triphosphoryl-3',4'-trihydroxy-2'-oxopentyl)-amino-4-oxopyrimidine; Biopterin; THF-L-glutamate; 4-Amino-4-deoxychorismate; 4a-Hydroxytetrahydrobiopterin; 7-Cyano-7-carbaguanine; 7-Aminomethyl-7-carbaguanine; Molybdoenzyme molybdenum cofactor; Precursor Z; Tetrahydrosarcinapterin; Adenylated molybdopterin; Guanylyl molybdenum cofactor; 6-Carboxy-5,6,7,8-tetrahydropterin; 7-Carboxy-7-carbaguanine; L-threo-Tetrahydrobiopterin; 4-(beta-D-Ribofuranosyl)aniline 5'-phosphate; N-[(7,8-Dihydropterin-6-yl)methyl]-4-(beta-D-ribofuranosyl)aniline 5'-phosphate; 7,8-Dihydroneopterin 2'-phosphate; 7,8-Dihydroneopterin 2',3'-cyclic phosphate; 5,6,7,8-Tetrahydromonapterin; 7,8-Dihydromonapterin; 7,8-Dihydroxanthopterin; 7,8-Dihydromonapterin 3'-triphosphate; 4-(beta-D-Ribofuranosyl)phenol 5'-phosphate; (8S)-3',8-Cyclo-7,8-dihydroguanosine 5'-triphosphate; Cytidylyl molybdenum cofactor; Thio-molybdenum cofactor; 6-(1'-Hydroxy-2'-oxopropyl)-tetrahydropterin

Modules complete in this genome
  PreQ1 biosynthesis, GTP => 7-Aminomethyl-7-deazaguanine (M00988)

Related pathways
  Purine metabolism; Phenylalanine, tyrosine and tryptophan biosynthesis; One carbon pool by folate; Methane metabolism
